A KEGG organism pathway
Organism: Azospirillum brasilense Az39 (Prokaryotes > Bacteria > Alphaproteobacteria > Azospirillum)
Derived from the reference map by orthology, which does not show that the pathway is active here.

Reactions:
- 1D-myo-Inositol 3-phosphate => myo-Inositol. 1D-myo-Inositol 3-phosphate + H2O <=> myo-Inositol + Orthophosphate (R01187, EC 3.1.3.25). Catalysed by myo-inositol-1(or 4)-monophosphatase: ABAZ39_04670.
- Inositol 1-phosphate => myo-Inositol. Inositol 1-phosphate + H2O <=> myo-Inositol + Orthophosphate (R01185, EC 3.1.3.25). Catalysed by myo-inositol-1(or 4)-monophosphatase: ABAZ39_04670.
- 3-Oxopropanoate => Acetyl-CoA. 3-Oxopropanoate + CoA + NAD+ <=> Acetyl-CoA + CO2 + NADH + H+ (R00705, EC 1.2.1.18, 1.2.1.27). Catalysed by malonate-semialdehyde dehydrogenase (acetylating) / methylmalonate-semialdehyde dehydrogenase: ABAZ39_24835.
- 3-Oxopropanoate => Acetyl-CoA. 3-Oxopropanoate + CoA + NADP+ <=> Acetyl-CoA + CO2 + NADPH + H+ (R00706, EC 1.2.1.18). Catalysed by malonate-semialdehyde dehydrogenase (acetylating) / methylmalonate-semialdehyde dehydrogenase: ABAZ39_24835.
- Glycerone phosphate => D-Glyceraldehyde 3-phosphate. D-Glyceraldehyde 3-phosphate <=> Glycerone phosphate (R01015, EC 5.3.1.1). Catalysed by triosephosphate isomerase (TIM): ABAZ39_08060.
- myo-Inositol 4-phosphate => myo-Inositol. myo-Inositol 4-phosphate + H2O <=> myo-Inositol + Orthophosphate (R01186, EC 3.1.3.25). Catalysed by myo-inositol-1(or 4)-monophosphatase: ABAZ39_04670.
- D-Glucose 6-phosphate <=> 1D-myo-Inositol 3-phosphate (R07324, EC 5.5.1.4). Catalysed by myo-inositol-1-phosphate synthase: ABAZ39_26355.

Compounds on the reference map, across all species:
Acetyl-CoA; D-Glucose 6-phosphate; Glycerone phosphate; D-Glyceraldehyde 3-phosphate; myo-Inositol; D-Glucuronate; 3-Oxopropanoate; D-Tagaturonate; 1,2-Diacyl-sn-glycerol; 2,4,6/3,5-Pentahydroxycyclohexanone; Inositol 1-phosphate; 1-Phosphatidyl-D-myo-inositol; Phytic acid; 1D-myo-Inositol 1,4-bisphosphate; 1D-myo-Inositol 1,3,4-trisphosphate; D-myo-Inositol 1,4,5-trisphosphate; 1D-myo-Inositol 1,3,4,5-tetrakisphosphate; 1-Phosphatidyl-1D-myo-inositol 4-phosphate; 1D-myo-Inositol 1,3,4,5,6-pentakisphosphate; myo-Inositol 4-phosphate; D-Bornesitol; L-Bornesitol; 1D-myo-Inositol 3-phosphate; D-myo-Inositol 1,3-bisphosphate; D-myo-Inositol 3,4-bisphosphate; 3D-3,5/4-Trihydroxycyclohexane-1,2-dione; 1D-myo-Inositol 1,3,4,6-tetrakisphosphate; 1D-myo-Inositol 3,4,5,6-tetrakisphosphate; 1-Phosphatidyl-1D-myo-inositol 3-phosphate; D-myo-Inositol 1,2,4,5,6-pentakisphosphate; Inositol 1,2,3,5,6-pentakisphosphate; 1-Phosphatidyl-D-myo-inositol 4,5-bisphosphate; Phosphatidylinositol-3,4,5-trisphosphate; scyllo-Inositol; 2-Deoxy-5-keto-D-gluconic acid; 2-Deoxy-5-keto-D-gluconic acid 6-phosphate; 1-Phosphatidyl-1D-myo-inositol 3,4-bisphosphate; 1D-myo-Inositol 1,4,5,6-tetrakisphosphate; 1-Phosphatidyl-1D-myo-inositol 3,5-bisphosphate; 1-Phosphatidyl-1D-myo-inositol 5-phosphate; 5-Deoxy-D-glucuronate; CDP-1L-myo-inositol; Bis(1L-myo-inositol)-3,1'-phosphate 1-phosphate; 1D-chiro-Inositol; 1-Keto-D-chiro-inositol; 3-Dehydro-scyllo-inosose; 5-Dehydro-L-gluconate

The pathway described above: Inositol phosphate metabolism - Azospirillum brasilense Az39
KEGG pathway abq00562
Class: Metabolism > Carbohydrate metabolism

Related pathways:
- Glycolysis / Gluconeogenesis; Citrate cycle (TCA cycle); Pentose and glucuronate interconversions; Glycerophospholipid metabolism
